Various types of N-glycan biosynthesis - Cephus cinctus (wheat stem sawfly)
KEGG pathway ccin00513
Organism: Cephus cinctus (wheat stem sawfly) (Eukaryotes > Animals > Insects > Hymenoptera)
The steps and any description are KEGG's general ones. This genome's genes are matched to them by orthology.
Class: Metabolism > Glycan biosynthesis and metabolism

## Reactions
* (Glc)3 (GlcNAc)2 (Man)9 (PP-Dol)1 + Protein asparagine => Dolichyl diphosphate + (Glc)3 (GlcNAc)2 (Man)9 (Asn)1. Protein asparagine + G00008 <=> Dolichyl diphosphate + G00009 (R05976, EC 2.4.99.18). Catalysed by dolichyl-diphosphooligosaccharide---protein glycosyltransferase: Stt3B (107265848), Stt3A (107264166); dolichyl-diphosphooligosaccharide---protein glycosyltransferase subunit 1 (ribophorin I): Rpn1 (107273092); dolichyl-diphosphooligosaccharide---protein glycosyltransferase subunit 2 (ribophorin II): OstDelta (107267217); dolichyl-diphosphooligosaccharide---protein glycosyltransferase subunit DAD1/OST2: Dad1 (107267000); dolichyl-diphosphooligosaccharide---protein glycosyltransferase subunit DDOST/WBP1: Ost48 (107267420); dolichyl-diphosphooligosaccharide---protein glycosyltransferase subunit MAGT1/TUSC3: Ostgamma (107268153); oligosaccharyltransferase complex subunit OSTC: 107266158; transmembrane protein 258: kud (107271268).
* (GlcNAc)2 (Man)9 (Asn)1 => (GlcNAc)2 (Man)8 (Asn)1. H2O + G00011 <=> D-Mannose + G10694 (R06722, EC 3.2.1.209). Catalysed by endoplasmic reticulum Man9GlcNAc2 1,2-alpha-mannosidase: alpha-Man-Ib (107269210).
* (GlcNAc)2 (Man)8 (Asn)1 => (GlcNAc)2 (Man)5 (Asn)1. G10694 + 3 H2O <=> G00012 + 3 D-Mannose (R12479, EC 3.2.1.113). Catalysed by mannosyl-oligosaccharide alpha-1,2-mannosidase: alpha-Man-Ia (107265966).
* (GlcNAc)2 (Man)5 (Asn)1 => (GlcNAc)3 (Man)5 (Asn)1. UDP-N-acetyl-D-glucosamine + G00012 <=> UDP + G00013 (R05983, EC 2.4.1.101). Catalysed by alpha-1,3-mannosyl-glycoprotein beta-1,2-N-acetylglucosaminyltransferase: Mgat1 (107272069).
* (GlcNAc)3 (Man)5 (Asn)1 => (GlcNAc)3 (Man)3 (Asn)1. G00013 + 2 H2O <=> G00014 + 2 alpha-D-Mannose (R05984, EC 3.2.1.114). Catalysed by alpha-mannosidase II: alpha-Man-IIa (107264491).
* (GlcNAc)3 (Man)3 (Asn)1 => (GlcNAc)4 (Man)3 (Asn)1. UDP-N-acetyl-D-glucosamine + G00014 <=> UDP + G00015 (R05985, EC 2.4.1.143). Catalysed by alpha-1,6-mannosyl-glycoprotein beta-1,2-N-acetylglucosaminyltransferase: Mgat2 (107275025).
* (GlcNAc)4 (Man)3 (Asn)1 => Core fucose. GDP-L-fucose + G00015 <=> GDP + Core fucose (R05988, EC 2.4.1.68). Catalysed by glycoprotein 6-alpha-L-fucosyltransferase: FucT6 (107264264).
* (GlcNAc)4 (Man)3 (Xyl)1 (Asn)1 => (GlcNAc)4 (LFuc)1 (Man)3 (Xyl)1 (Asn)1. GDP-L-fucose + G00179 <=> GDP + G13056 (R09318, EC 2.4.1.214). Catalysed by glycoprotein 3-alpha-L-fucosyltransferase: FucTA (107265253).
* (GlcNAc)3 (Man)3 (Asn)1 => (GlcNAc)3 (LFuc)1 (Man)3 (Asn)1. GDP-L-fucose + G00014 <=> GDP + G10770 (R09319, EC 2.4.1.68). Catalysed by glycoprotein 6-alpha-L-fucosyltransferase: FucT6.
* (Gal)1 (GlcNAc)3 (LFuc)1 (Man)3 (Asn)1 => (Gal)1 (GlcNAc)2 (LFuc)1 (Man)3 (Asn)1. G13057 + H2O <=> N-Acetyl-D-glucosamine + G13058 (R09323, EC 3.2.1.52). Catalysed by hexosaminidase: 107272020, 107273957.
* (Gal)1 (GlcNAc)2 (LFuc)1 (Man)3 (Asn)1 => (Gal)1 (GlcNAc)2 (LFuc)2 (Man)3 (Asn)1. GDP-L-fucose + G13058 <=> GDP + G13059 (R09324, EC 2.4.1.-). Catalysed by alpha-1,3-fucosyltransferase: 107264811, Gsc (107264812), 107264859, 107265953, 107274467.
* (GlcNAc)3 (LFuc)1 (Man)3 (Asn)1 => (GlcNAc)3 (LFuc)2 (Man)3. GDP-L-fucose + G10770 <=> GDP + G05477 (R11318, EC 2.4.1.214). Catalysed by glycoprotein 3-alpha-L-fucosyltransferase: FucTA.
* (GlcNAc)3 (LFuc)2 (Man)3 => (GlcNAc)2 (LFuc)2 (Man)3 (Asn)1. G05477 + H2O <=> G10920 + N-Acetyl-D-glucosamine (R11317, EC 3.2.1.52). Catalysed by beta-hexosaminidase Fdl: fdl (107268915).
* UDP-N-acetyl-D-glucosamine + N-Acetyl-D-glucosaminyldiphosphodolichol <=> UDP + N,N'-Chitobiosyldiphosphodolichol (R05970, EC 2.4.1.141). Catalysed by beta-1,4-N-acetylglucosaminyltransferase: Alg13 (107265069), 107272057.
* GDP-D-mannose + N,N'-Chitobiosyldiphosphodolichol <=> GDP + G00003 (R05972, EC 2.4.1.142). Catalysed by beta-1,4-mannosyltransferase: 107265628.
* GDP-D-mannose + G00003 <=> GDP + G00004 (R05973, EC 2.4.1.132). Catalysed by alpha-1,3/alpha-1,6-mannosyltransferase: Alg2 (107267020).
* UDP-N-acetyl-D-glucosamine + G00015 <=> UDP + G00020 (R05987, EC 2.4.1.145). Catalysed by alpha-1,3-mannosylglycoprotein beta-1,4-N-acetylglucosaminyltransferase A/B: Mgat4a (107271260).
* G00005 + GDP-D-mannose <=> G10526 + GDP (R06127, EC 2.4.1.131). Catalysed by alpha-1,2-mannosyltransferase: Alg11 (107270579).
* G10526 + GDP-D-mannose <=> G00006 + GDP (R06128, EC 2.4.1.131). Catalysed by alpha-1,2-mannosyltransferase: Alg11.
* GDP-D-mannose + G00004 <=> GDP + G00005 (R06238, EC 2.4.1.257). Catalysed by alpha-1,3/alpha-1,6-mannosyltransferase: Alg2.
* Dolichyl phosphate D-mannose + G00006 <=> Dolichyl phosphate + G10595 (R06258, EC 2.4.1.258). Catalysed by alpha-1,3-mannosyltransferase: Alg3 (107264738).
* Dolichyl phosphate D-mannose + G10596 <=> Dolichyl phosphate + G10597 (R06260, EC 2.4.1.260). Catalysed by alpha-1,6-mannosyltransferase: Alg12 (107263490).
* Dolichyl phosphate D-mannose + G10597 <=> Dolichyl phosphate + G00007 (R06261, EC 2.4.1.261). Catalysed by alpha-1,2-mannosyltransferase: Alg9 (107264195).

## Interactions and regulation (reference wiring, genes placed by orthology)
* alpha-Man-Ib is linked to alpha-Man-Ia (relation type not given).
* alpha-Man-Ia is linked to Mgat1 (relation type not given).
* Mgat1 is linked to alpha-Man-IIa (relation type not given).
* alpha-Man-IIa is linked to Mgat2 (relation type not given).
* FucTA is linked to Hexo1/107267030 [HEXA_B]/107267827 [HEXA_B] (relation type not given).

## Other genes on the map
* 107267030: beta-hexosaminidase subunit alpha [K12373; EC 3.2.1.52]
* Hexo1 (107267177): chitooligosaccharidolytic beta-N-acetylglucosaminidase [K12373; EC 3.2.1.52]
* 107267827: chitooligosaccharidolytic beta-N-acetylglucosaminidase isoform X1 [K12373; EC 3.2.1.52]
* 107264157: carbohydrate sulfotransferase 11-like [K09672; EC 2.8.2.-]

## Modules complete in this genome
* N-glycosylation by oligosaccharyltransferase (M00072)
